Organism: Capronia coronata CBS 617.96. Proteins placed by automatic annotation (unreviewed entries).

Member: galactokinase (EC 2.7.1.6). Genes: A1O1_04892 (W9YE84)
  alpha-D-galactose + ATP = alpha-D-galactose 1-phosphate + ADP + H(+) [RHEA:13553]
Member: UDP-glucose--hexose-1-phosphate uridylyltransferase (EC 2.7.7.12). Genes: A1O1_03337 (W9YCH9)
  alpha-D-galactose 1-phosphate + UDP-alpha-D-glucose = alpha-D-glucose 1-phosphate + UDP-alpha-D-galactose [RHEA:13989]
Member: UDP-glucose 4-epimerase (EC 5.1.3.2). Genes: A1O1_09209 (W9XEB7)
  UDP-alpha-D-glucose = UDP-alpha-D-galactose [RHEA:22168]

Pathway: galactose metabolism (carbohydrate metabolism) in Capronia coronata CBS 617.96.
